Path2Models BMID000000140511: N-Glycan biosynthesis
Organism: Taeniopygia guttata
31 reactions and 46 genes.
The model assigns no subsystems; reactions are grouped by the KEGG pathway of their KEGG reaction, so a group may be only a fragment of its pathway. Arrows are two-way because the pipeline did not curate directions.

- UDP + MNXM9264 ⇌ UDP-N-acetyl-alpha-D-glucosamine(2-) + MNXM9270 in the intracellular. MNXR59991_i (EC 2.4.1.155), encoded by MGAT5B or MGAT5.
- UDP + MNXM9270 ⇌ MNXM4136 + UDP-N-acetyl-alpha-D-glucosamine(2-) in the intracellular. MNXR59988_i (EC 2.4.1.145), encoded by MGAT4A or 100220057 or MGAT4B.
- GDP-beta-L-fucose(2-) + MNXM4136 ⇌ GDP(2-) + MNXM9279 in the intracellular. MNXR59989_i (EC 2.4.1.68), encoded by FUT8.
- 2 UDP + MNXM9272 ⇌ 2 UDP-alpha-D-galactose + MNXM9279 in the intracellular. UDP-galactose:N-acetyl-beta-D-glucosaminylglycopeptide beta-1,4-galactosyltransferase (EC 2.4.1.38), encoded by LOC100219809 or B4GALT1 or B4GALT2.
- H(+) + GDP-alpha-D-mannose + Dolichyl phosphate ⇌ Dolichyl phosphate D-mannose + GDP(2-) in the intracellular. GDPmannose:dolichyl-phosphate O-beta-D-mannosyltransferase (EC 2.4.1.83), encoded by DPM3 or DPM1.
- Dolichyl phosphate + MNXM9273 ⇌ Dolichyl phosphate D-mannose + MNXM9265 in the intracellular. MNXR36298_i (EC 2.4.1.260), encoded by ALG12.
- Dolichyl phosphate + MNXM9265 ⇌ Dolichyl phosphate D-mannose + MNXM9262 in the intracellular. R06259_c (EC 2.4.1.259), encoded by LOC100232104.
- Dolichyl phosphate + MNXM9262 ⇌ Dolichyl phosphate D-mannose + (alpha-D-Mannosyl)4-beta-D-mannosyl-diacetylchitobiosyldiphosphodolichol in the intracellular. R06258_c (EC 2.4.1.258), encoded by ALG3.
- Dolichyl phosphate D-mannose + MNXM9273 ⇌ (alpha-D-Mannosyl)8-beta-D-mannosyl-diacetylchitobiosyldiphosphodolichol + Dolichyl phosphate in the intracellular. R06261_c (EC 2.4.1.261), encoded by LOC100232104.
- Dolichyl phosphate + MNXM9336 ⇌ (alpha-D-Mannosyl)8-beta-D-mannosyl-diacetylchitobiosyldiphosphodolichol + Dolichyl beta-D-glucosyl phosphate in the intracellular. R06262_c (EC 2.4.1.267), encoded by ALG6.
- UDP + Dolichyl beta-D-glucosyl phosphate ⇌ UDP-D-glucose(2-) + Dolichyl phosphate in the intracellular. UDPglucose:dolichyl-phosphate beta-D-glucosyltransferase (EC 2.4.1.117), encoded by ALG5.
- H2O + Dolichyl diphosphate ⇌ 2 H(+) + Dolichyl phosphate + phosphate in the intracellular. Dolichyl-diphosphate phosphohydrolase (EC 3.6.1.43), encoded by DOLPP1.
- UDP-N-acetyl-alpha-D-glucosamine(2-) + Dolichyl phosphate ⇌ UMP(2-) + N-Acetyl-D-glucosaminyldiphosphodolichol in the intracellular. UDP-N-acetyl-D-glucosamine:dolichyl-phosphate N-acetyl-D-glucosamine phosphotransferase (EC 2.7.8.15), encoded by DPAGT1.
- H(+) + UDP + N,N'-Diacetylchitobiosyldiphosphodolichol ⇌ UDP-N-acetyl-alpha-D-glucosamine(2-) + N-Acetyl-D-glucosaminyldiphosphodolichol in the intracellular. UDP-N-acetyl-D-glucosamine:N-acetyl-D-glucosaminyl diphosphodolichol N-acetyl-D-glucosaminyltransferase (EC 2.4.1.141), encoded by ALG14 or LOC100224572.
- UDP-N-acetyl-alpha-D-glucosamine(2-) + MNXM9264 ⇌ MNXM13396 + UDP in the intracellular. MNXR59992_i (EC 2.4.1.201), encoded by MGAT4C or 100232682.
- MNXM4136 + UDP-N-acetyl-alpha-D-glucosamine(2-) ⇌ MNXM13387 + UDP in the intracellular. MNXR59987_i (EC 2.4.1.144), encoded by MGAT3.
- UDP + MNXM9313 ⇌ UDP-N-acetyl-alpha-D-glucosamine(2-) + MNXM9328 in the intracellular. R05983_c (EC 2.4.1.101), encoded by MGAT1.
- 4 H2O + MNXM6479 ⇌ 4 D-mannopyranose + MNXM9328 in the intracellular. R05982_c (EC 3.2.1.113), encoded by MAN1A2 or MAN1C1 or MAN1B1 or MAN1A1.
- 2 H2O + MNXM9313 ⇌ 2 D-mannopyranose + MNXM7900 in the intracellular. R05984_c (EC 3.2.1.114), encoded by MAN2A2 or MAN2A1.
- 2 H(+) + CDP + Dolichyl phosphate ⇌ CTP(3-) + Dolichol in the intracellular. CTP:dolichol O-phosphotransferase (EC 2.7.1.108), encoded by DOLK.
- H2O + Dolichyl phosphate ⇌ phosphate + Dolichol in the intracellular. dolichyl-phosphate phosphohydrolase (EC 3.1.3.51), encoded by DOLK.
- Dolichyl phosphate + MNXM9308 ⇌ Dolichyl beta-D-glucosyl phosphate + MNXM9258 in the intracellular. R06264_c (EC 2.4.1.-, 2.4.1.256), encoded by 100220255 or 100232739.
- Dolichyl phosphate + MNXM9258 ⇌ Dolichyl beta-D-glucosyl phosphate + MNXM9336 in the intracellular. R06263_c (EC 2.4.1.265), encoded by ALG8.
- H2O + Dolichyl beta-D-glucosyl phosphate ⇌ H(+) + D-glucopyranose + Dolichyl phosphate in the intracellular. Dolichyl-beta-D-glucosyl-phosphate dolichylphosphohydrolase (EC 3.1.4.48), encoded by ALG5.
- GDP-alpha-D-mannose + MNXM9326 ⇌ GDP(2-) + (alpha-D-Mannosyl)4-beta-D-mannosyl-diacetylchitobiosyldiphosphodolichol in the intracellular. glycosyl transferase family 1 protein (EC 2.4.1.131), encoded by ALG11.
- GDP(2-) + alpha-D-Mannosyl-beta-D-mannosyl-diacetylchitobiosyldiphosphodolichol ⇌ beta-D-Mannosyldiacetylchitobiosyldiphosphodolichol + GDP-alpha-D-mannose in the intracellular. GDPmannose:glycolipid 1,3-alpha-D-mannosyltransferase (EC 2.4.1.132), encoded by ALG2.
- GDP(2-) + beta-D-Mannosyldiacetylchitobiosyldiphosphodolichol ⇌ N,N'-Diacetylchitobiosyldiphosphodolichol + GDP-alpha-D-mannose in the intracellular. GDPmannose:chitobiosyldiphosphodolichol beta-D-mannosyltransferase (EC 2.4.1.142), encoded by ALG1.
- GDP-alpha-D-mannose + MNXM9296 ⇌ GDP(2-) + MNXM9326 in the intracellular. GDP-mannose:glycolipid 1,2-alpha-D-mannosyltransferase (EC 2.4.1.131), encoded by ALG11.
- GDP(2-) + MNXM9296 ⇌ alpha-D-Mannosyl-beta-D-mannosyl-diacetylchitobiosyldiphosphodolichol + GDP-alpha-D-mannose in the intracellular. GDP-D-mannose:D-Man-alpha-(1->3)-D-Man-beta-(1->4)-D-GlcNAc-beta-(1->4)-D-GlcNAc-diphosphodolichol alpha-6-mannosyltransferase (EC 2.4.1.257), encoded by ALG2.
- 2 CMP-N-acetyl-beta-neuraminate + MNXM9272 ⇌ MNXM13398 + 2 CMP in the intracellular. CMP-N-acetylneuraminate:beta-D-galactosyl 1,4-N-acetyl-beta-D-glucosamine alpha 2,6-N-acetylneuraminyltransferase (EC 2.4.99.1), encoded by ST6GAL1 or ST6GAL2.
- Dolichyl diphosphate + MNXM9288 ⇌ Protein asparagine + MNXM9308 in the intracellular. R05976_c (EC 2.4.99.18), encoded by STT3B or STT3A or DAD1 or TUSC3 or RPN2 or RPN1 or DDOST.